Gluconeogenesis in Syntrophobotulus glycolicus DSM 8271

Class: Carbohydrate biosynthesis. Proteins placed by automatic annotation (unreviewed entries).

Member: glucose-6-phosphate isomerase (EC 5.3.1.9). Genes: pgi (Sgly_2219, F0STY5)
  alpha-D-glucose 6-phosphate = beta-D-fructose 6-phosphate [RHEA:11816]
Member: triose-phosphate isomerase (EC 5.3.1.1). Genes: tpiA (Sgly_3213, F0T1Q3)
  D-glyceraldehyde 3-phosphate = dihydroxyacetone phosphate [RHEA:18585]
Member: L-serine ammonia-lyase (EC 4.3.1.17). Genes: Sgly_2326 (F0SUG4)
  L-serine = pyruvate + NH4(+) [RHEA:19169]
